A KEGG organism pathway
Organism: Breviolum minutum Mf 1.05b.01 (Symbiodinium minutum Mf 1.05b.01) (Eukaryotes > Eukaryota > Sar > Alveolata)
Genes are placed on KEGG's reference pathway by orthology. The organism may not use every step.

[Reactions]
  N-(5'-Phospho-D-1'-ribulosylformimino)-5-amino-1-(5''-phospho-D-ribosyl)-4-imidazolecarboxamide => D-erythro-1-(Imidazol-4-yl)glycerol 3-phosphate. N-(5'-Phospho-D-1'-ribulosylformimino)-5-amino-1-(5''-phospho-D-ribosyl)-4-imidazolecarboxamide + L-Glutamine <=> D-erythro-1-(Imidazol-4-yl)glycerol 3-phosphate + 1-(5'-Phosphoribosyl)-5-amino-4-imidazolecarboxamide + L-Glutamate (R04558, EC 4.3.2.10). Catalysed by imidazole glycerol-phosphate synthase: symbB.v1.2.010568.t1 (v1.2.010568.t1).
  D-erythro-1-(Imidazol-4-yl)glycerol 3-phosphate => 3-(Imidazol-4-yl)-2-oxopropyl phosphate. D-erythro-1-(Imidazol-4-yl)glycerol 3-phosphate <=> 3-(Imidazol-4-yl)-2-oxopropyl phosphate + H2O (R03457, EC 4.2.1.19). Catalysed by imidazoleglycerol-phosphate dehydratase: symbB.v1.2.030446.t1 (v1.2.030446.t1).
  L-Histidinol => L-Histidinal. L-Histidinol + NAD+ <=> L-Histidinal + NADH + H+ (R03012, EC 1.1.1.23). Catalysed by histidinol dehydrogenase: symbB.v1.2.004318.t1 (v1.2.004318.t1).
  L-Histidinal => L-Histidine. L-Histidinal + H2O + NAD+ <=> L-Histidine + NADH + H+ (R01163, EC 1.1.1.23). Catalysed by histidinol dehydrogenase: symbB.v1.2.004318.t1.
  S-(Hercyn-2-yl)-L-cysteine S-oxide => Ergothioneine. S-(Hercyn-2-yl)-L-cysteine S-oxide + Reduced acceptor <=> Ergothioneine + Pyruvate + Ammonia + Acceptor (R11023, EC 4.4.1.36). Catalysed by hercynylcysteine S-oxide lyase: symbB.v1.2.000197.t1 (v1.2.000197.t1).
  Imidazole-4-acetaldehyde => Imidazole-4-acetate. Imidazole-4-acetaldehyde + NAD+ + H2O <=> Imidazole-4-acetate + NADH + H+ (R04065, EC 1.2.1.3). Catalysed by aldehyde dehydrogenase (NAD+): symbB.v1.2.034558.t1 (v1.2.034558.t1), symbB.v1.2.023442.t1 (v1.2.023442.t1), symbB.v1.2.000456.t1 (v1.2.000456.t1).
  N-Methylhistamine => Methylimidazole acetaldehyde. N-Methylhistamine + H2O + Oxygen <=> Methylimidazole acetaldehyde + Ammonia + Hydrogen peroxide (R04674, EC 1.4.3.4). Catalysed by monoamine oxidase: symbB.v1.2.033123.t1 (v1.2.033123.t1), symbB.v1.2.029069.t1 (v1.2.029069.t1).
  Carnosine => beta-Alanyl-N(pi)-methyl-L-histidine. S-Adenosyl-L-methionine + Carnosine <=> S-Adenosyl-L-homocysteine + beta-Alanyl-N(pi)-methyl-L-histidine (R02144, EC 2.1.1.22). Catalysed by carnosine N-methyltransferase: symbB.v1.2.001623.t1 (v1.2.001623.t1).

This pathway is Histidine metabolism - Breviolum minutum Mf 1.05b.01 (Symbiodinium minutum Mf 1.05b.01).
KEGG pathway smin00340
Class: Metabolism > Amino acid metabolism
